A KEGG organism pathway
Organism: Thermochromatium tepidum (Prokaryotes > Bacteria > other Gammaproteobacteria > Thermochromatium)
Genes are placed on KEGG's reference pathway by orthology. The organism may not use every step.

[Reactions]
- UDP-glucose <=> UDP-glucuronate. UDP-glucose + H2O + 2 NAD+ <=> UDP-glucuronate + 2 NADH + 2 H+ (R00286, EC 1.1.1.22). Catalysed by UDPglucose 6-dehydrogenase: E6P07_07375.
- D-Glucose 1-phosphate => UDP-glucose. UTP + D-Glucose 1-phosphate <=> Diphosphate + UDP-glucose (R00289, EC 2.7.7.9). Catalysed by UTP--glucose-1-phosphate uridylyltransferase: galU (E6P07_00485).
- D-Ribulose 5-phosphate <=> D-Xylulose 5-phosphate (R01529, EC 5.1.3.1). Catalysed by ribulose-phosphate 3-epimerase: E6P07_13040.

This pathway is Pentose and glucuronate interconversions - Thermochromatium tepidum.
KEGG pathway ttp00040
Class: Metabolism > Carbohydrate metabolism
